Organism: Mus musculus (translated from human by orthology)
Evidence: text mining, prediction, high-throughput screens or automatic expansion of pathway diagrams; not curated as such by hand

Text-mined or predicted regulation:
Transcription factors without a cited paper, each regulates transcription of [this gene product]: E2f1, E2f4, Egr1, Foxa1, Gata3, Tfap2c [PAZAR, DoRothEA confidence D]; Stat1 [HOCOMOCO, PAZAR, DoRothEA confidence C]

Target: Thoc7
Identifier: Q7TMY4
Protein name: THO complex subunit 7 homolog